A KEGG organism pathway
Organism: Sinorhizobium medicae (Prokaryotes > Bacteria > Alphaproteobacteria > Sinorhizobium)
The steps and any description are KEGG's general ones. This genome's genes are matched to them by orthology.

[Genes]
Smed_1426: Ku family containing protein [K10979]
Smed_4302: Ku family containing protein [K10979]
Smed_1427: Ku family containing protein [K10979]
Smed_1305: DNA polymerase LigD ligase region [K01971; EC 6.5.1.1]
Smed_4835: ATP dependent DNA ligase [K01971; EC 6.5.1.1]
Smed_2631: DNA ligase D [K01971; EC 6.5.1.1]

Name of this pathway: Non-homologous end-joining - Sinorhizobium medicae
KEGG pathway smd03450
Class: Genetic Information Processing > Replication and repair
